Protein glycosylation in Rugamonas fusca

Class: Protein modification. Proteins placed by automatic annotation (unreviewed entries).

Other members. Genes: H3H36_20755 (A0A7W2I8Q3)
